One subsystem of AGORA2 Hafnia alvei ERR2221402, a genome-scale metabolic model of Hafnia alvei ERR2221402, version 2.01: 3 reactions and 4 genes.
Reactions are grouped by the subsystem they have in other AGORA2 strains.

1. Superoxide Dismutase, EC 1.15.1.1
   2 H+ + 2 superoxide -> Hydrogen peroxide + O2  (cytoplasm)
   Genes: ERR2221402.contigs.RAST.CDS.236 or ERR2221402.contigs.RAST.CDS.1449

2. hydrogen peroxide reductase (thioredoxin), EC 1.11.1.7
   Hydrogen peroxide + Reduced thioredoxin -> 2 H2O + Oxidized thioredoxin  (cytoplasm)
   Genes: ERR2221402.contigs.RAST.CDS.535

3. Hydrogen-Peroxide:Hydrogen-Peroxide Oxidoreductase Ec:1.11.1.6
   2 Hydrogen peroxide -> 2 H2O + O2  (cytoplasm)
   Genes: ERR2221402.contigs.RAST.CDS.1308

Subsystem: ROS detoxification